Glutamine biosynthesis in SAR86 cluster bacterium

Genome GCA_023703515.1 (Gammaproteobacteria); 6 of 6 orthologous groups present.

- GdhA, Glutamate dehydrogenase (COG0334; EC 1.4.1.2;EC 1.4.1.4): M9B40_03340 (URQ62776.1, 466 aa)
- GlnA, Glutamine synthetase (COG0174; EC 6.3.1.2): M9B40_05040 (URQ63090.1, 326 aa)
- GltB1, Glutamate synthase domain 1 (COG0067; EC 1.4.1.13): M9B40_02140 (URQ63582.1, 1469 aa)
- GltB2, Glutamate synthase domain 2 (COG0069; EC 1.4.1.13): M9B40_02140 (URQ63582.1, 1469 aa)
- GltB3, Glutamate synthase domain 3 (COG0070; EC 1.4.1.13): M9B40_02140 (URQ63582.1, 1469 aa)
- GltD, NADPH-dependent glutamate synthase small chain (COG0493; EC 1.4.1.13): M9B40_02145 (URQ63583.1, 462 aa)
